Pathway: Protein export - Zalophus californianus (California sea lion)
KEGG pathway zca03060
Organism: Zalophus californianus (California sea lion) (Eukaryotes > Animals > Mammals > Carnivora)
Genes are placed on KEGG's reference pathway by orthology. The organism may not use every step.
Class: Genetic Information Processing > Folding, sorting and degradation

Genes
  GET3 (113917442): ATPase GET3 [K01551; EC 7.3.2.7, 7.3.-.-]
  113928505: signal recognition particle subunit SRP19 [K03105]
  SRP19 (113929847): signal recognition particle subunit SRP19 [K03105]
  SRP54 (113909514): signal recognition particle 54 kDa protein [K03106; EC 3.6.5.4]
  113927322: signal recognition particle subunit SRP68 [K03107]
  SRP68 (113939283): signal recognition particle subunit SRP68 [K03107]
  SRP72 (113924904): signal recognition particle subunit SRP72 [K03108]
  113925058: signal recognition particle subunit SRP9 [K03109]
  SRP9 (113933306): signal recognition particle subunit SRP9 [K03109]
  OXA1L (113909395): YidC/Oxa1 family membrane protein insertase [K03217]
  SEC61G (113911876): protein transport protein Sec61 subunit gamma [K07342]
  113914238: protein transport protein SEC61 subunit gamma and related proteins [K07342]
  SEC61B (113934425): protein transport protein Sec61 subunit beta [K09481]
  HSPA5 (113934315): endoplasmic reticulum chaperone BiP [K09490; EC 5.6.1.10]
  SEC63 (113926588): translocation protein SEC63 homolog isoform X1 [K09540]
  113908010: mitochondrial inner membrane protease subunit 1 [K09647; EC 3.4.21.-]
  IMMP1L (113914042): mitochondrial inner membrane protease subunit 1 [K09647; EC 3.4.21.-]
  IMMP2L (113911923): mitochondrial inner membrane protease subunit 2 [K09648; EC 3.4.21.-]
  SEC61A1 (113917431): protein transport protein Sec61 subunit alpha [K10956]
  SEC61A2 (113921432): protein transport protein Sec61 subunit alpha [K10956]
  SEC62 (113916565): translocation protein SEC62 [K12275]
  113909929: signal peptidase complex subunit 1 [K12946; EC 3.4.-.-]
  SPCS1 (113916316): signal peptidase complex subunit 1 [K12946; EC 3.4.-.-]
  SPCS2 (113914328): signal peptidase complex subunit 2 [K12947; EC 3.4.-.-]
  SPCS3 (113924731): signal peptidase complex subunit 3 [K12948; EC 3.4.-.-]
  SEC11A (113909424): signal peptidase complex catalytic subunit SEC11A [K13280; EC 3.4.21.89]
  SEC11C (113912831): signal peptidase complex catalytic subunit SEC11C [K13280; EC 3.4.21.89]
  SRPRA (113914686): signal recognition particle receptor subunit alpha [K13431]
  SGTA (113916379): small glutamine-rich tetratricopeptide repeat-containing protein alpha [K16365]
  GET1 (113916738): tail-anchored protein insertion receptor [K22384]
  GET4 (113933019): Golgi to ER traffic protein 4 homolog isoform X1 [K23387]
  UBL4B (113909617): LOW QUALITY PROTEIN: ubiquitin-like protein 4B [K23388]
  113919970: ubiquitin-like protein 4A [K23388]
  UBL4A (113930603): ubiquitin-like protein 4A [K23388]
  BAG6 (113927721): large proline-rich protein BAG6 isoform X1 [K23390]
  TMEM208 (113936704): SRP-independent targeting protein 2 [K27164]
